Clusters of the STRING functional association network
Organism: Roseburia faecis

Mixed, incl. Endonuclease relaxase, MobA/VirD2, and Type IV secretion system protein TraG/VirD4: CUM99473.1, CUM99484.1, CUM99509.1, traG_2, CUM99558.1, CUM99600.1
Bacterial mobilisation, and Coiled coil: CUM99533.1, CUM99571.1, CUM99584.1, CUM99613.1, CUM99625.1
Mixed, incl. SpoVG, and Sortase domain: spoVG_1, CUM99361.1, CUM99374.1, CUM99390.1, CUM99399.1, CUM99417.1, CUM99443.1
Mostly uncharacterized, incl. RNA polymerase binding, and tRNA-dihydrouridine synthase: CUM74588.1, dus_1, greA_1, CUM74655.1, CUM74664.1, soj_2, noc_2, CUM74710.1, CUM74725.1, CUM74732.1, CUM74759.1
Mixed, incl. ParB-like nuclease domain, and AAA domain: CUM74655.1, CUM74664.1, soj_2, noc_2, CUM74710.1, CUM74725.1
Mostly uncharacterized, incl. Chromosome organization, and Single-stranded DNA binding: Int-Tn_1, Int-Tn_2, CUM69600.1, CUM69691.1, CUM69717.1, CUM69739.1, CUM69750.1, CUM69760.1, CUM69768.1, taqIM, CUM69808.1, dnaG_1, CUM69838.1, topB_1, CUM69870.1, CUM69885.1, CUM69894.1, CUM69906.1, CUM69918.1, CUM69927.1, CUM69941.1, CUM69958.1, CUM69971.1, CUM69981.1, CUM69995.1, mobA_1, CUM70032.1, CUM70050.1, CUM70059.1, CUM70071.1, CUM70086.1, CUM70098.1, CUM70111.1, CUM70124.1, CUM70136.1, CUM70146.1, CUM70159.1, CUM70172.1, noc_1, soj_1
Mostly uncharacterized, incl. Single-stranded DNA binding, and DNA alkylation: CUM69717.1, CUM69739.1, CUM69750.1, CUM69760.1, CUM69768.1, taqIM, CUM69808.1, dnaG_1, CUM69838.1, topB_1, CUM69870.1, CUM69885.1, CUM69894.1, CUM69906.1, CUM69918.1, CUM69927.1, CUM69941.1, CUM69958.1, CUM69971.1, CUM70111.1, CUM70124.1, CUM70136.1, CUM70146.1, CUM70159.1, CUM70172.1, noc_1, soj_1
Mixed, incl. Single-stranded DNA binding, and DNA alkylation: CUM69717.1, CUM69760.1, CUM69768.1, taqIM, CUM69808.1, dnaG_1, CUM69838.1, topB_1, CUM69870.1, CUM69885.1, CUM69894.1, CUM69906.1, CUM69918.1, CUM69927.1, CUM69941.1, CUM69958.1, CUM69971.1
Mixed, incl. YodL-like, and Putative transposon-transfer assisting protein: CUM69808.1, dnaG_1, CUM69838.1, topB_1, CUM69870.1
Mixed, incl. Domain of unknown function (DUF4366), and CHAP domain: CUM69885.1, CUM69894.1, CUM69906.1, CUM69927.1, CUM69941.1, CUM69958.1
Mixed, incl. ParB-like nuclease domain, and Protein of unknown function (DUF3801): CUM70111.1, CUM70124.1, CUM70136.1, CUM70146.1, CUM70159.1, CUM70172.1, noc_1, soj_1
Mixed, incl. RNA methylation, and Formyl transferase: mta_1, rsmA, trmB, CUM97739.1, rsmI, rlmCD_2, rsmF, CUN10794.1, priA, def1, fmt, CUN10941.1, rsmB, rlmN, stp, prkC_3, rsgA, thiN
Mixed, incl. HUH conjugative element mobility domain, and Transposon-encoded protein TnpW: CUM69981.1, CUM69995.1, mobA_1, CUM70086.1, CUM70098.1
Mixed, incl. rRNA methyltransferase activity, and Formyl transferase: priA, def1, fmt, CUN10941.1, rsmB, rlmN, stp, prkC_3, rsgA, thiN
Mostly uncharacterized, incl. Resolvase, N terminal domain, and Viral process: CUM75660.1, CUM85146.1, CUM85721.1, CUM85734.1, CUM85745.1, CUM85756.1, CUM85768.1, CUM85779.1, CUM85791.1, yqbN, xkdM, CUM85833.1, CUM85840.1, CUM85854.1, CUM85865.1, CUM85879.1, CUM85891.1, CUM85903.1, CUM85916.1, CUM85930.1, CUM85941.1, CUM85954.1, CUM85979.1, CUM85992.1, CUM86006.1, CUM86544.1, tnpR_1, CUM99308.1, CUM99320.1, CUN09707.1, CUN11158.1, CUN13790.1, CUN13802.1, CUN13812.1, CUN13824.1, mobA_2
Mostly uncharacterized, incl. Resolvase, N terminal domain, and Viral process: CUM75660.1, CUM85146.1, CUM85721.1, CUM85734.1, CUM85745.1, CUM85756.1, CUM85768.1, CUM85779.1, CUM85791.1, yqbN, xkdM, CUM85833.1, CUM85840.1, CUM85854.1, CUM85865.1, CUM85879.1, CUM85891.1, CUM85903.1, CUM85916.1, CUM85930.1, CUM85941.1, CUM85954.1, CUM85979.1, CUM85992.1, CUM86006.1, CUM86544.1, tnpR_1, CUM99308.1, CUM99320.1, CUN11158.1, mobA_2
Mostly uncharacterized, incl. Viral process, and Phage portal protein, SPP1 Gp6-like: CUM75660.1, CUM85721.1, CUM85734.1, CUM85745.1, CUM85756.1, CUM85768.1, CUM85779.1, CUM85791.1, yqbN, xkdM, CUM85833.1, CUM85840.1, CUM85854.1, CUM85865.1, CUM85879.1, CUM85891.1, CUM85903.1, CUM85916.1, CUM85954.1, CUM85979.1, CUM85992.1, CUM86006.1
Mostly uncharacterized, incl. CHAP domain, and Modulation of process of another organism: CUM85721.1, CUM85734.1, CUM85745.1, CUM85756.1, CUM85768.1, CUM85779.1, CUM85791.1, yqbN, xkdM, CUM85833.1, CUM85854.1, CUM85865.1, CUM85879.1, CUM85903.1, CUM85954.1
Mixed, incl. Lysin motif: CUM85721.1, CUM85734.1, CUM85745.1, CUM85779.1, CUM85833.1
rRNA methyltransferase activity, and Formyl transferase: priA, def1, fmt, rsmB, rlmN
Uncharacterized: xkdM, CUM85854.1, CUM85865.1, CUM85879.1, CUM85903.1
Resolvase, N terminal domain, and HUH conjugative element mobility domain: CUM85146.1, CUM86544.1, CUM99308.1, CUM99320.1, CUN11158.1, mobA_2
Mostly uncharacterized, incl. BRO family, N-terminal domain, and C-5 cytosine-specific DNA methylase: CUM86033.1, CUM86049.1, CUM86061.1, CUM86073.1, CUM86102.1, CUM86114.1, CUM86168.1, CUM86184.1, CUM86202.1, CUM86216.1, CUM86235.1, CUM86249.1, CUM86263.1, CUM86280.1, CUM86289.1, CUM86304.1, CUM86319.1, CUM86335.1, CUM86352.1, CUM86364.1, CUM86381.1, CUM86399.1
Mostly uncharacterized, incl. BRO family, N-terminal domain, and Nucleoid: CUM86216.1, CUM86235.1, CUM86249.1, CUM86263.1, CUM86280.1, CUM86289.1, CUM86304.1, CUM86319.1, CUM86335.1, CUM86352.1, CUM86364.1, CUM86381.1
Mostly uncharacterized, incl. Nucleoid: CUM86263.1, CUM86280.1, CUM86289.1, CUM86304.1, CUM86319.1, CUM86335.1, CUM86352.1
Mostly uncharacterized, incl. C-5 cytosine-specific DNA methylase: CUM86033.1, CUM86049.1, CUM86061.1, CUM86073.1, CUM86102.1, CUM86114.1
Mostly uncharacterized, incl. Appr-1-p processing enzyme, and Extracellular region: CUM89182.1, CUM89216.1, CUM91421.1, CUM91431.1, CUM93629.1, CUM93968.1, CUM93982.1, CUM99098.1, CUN02991.1, CUN03005.1, CUN03019.1, yfkJ, CUN03047.1, Int-Tn_4, ymdB_2, CUN03090.1, CUN03103.1, CUN03116.1, ymdB_3, CUN03158.1, CUN03172.1, CUN03187.1, CUN03196.1, CUN03211.1, CUN03217.1, catD, mepA_10, CUN07709.1, CUN09044.1, CUN09055.1, CUN09064.1, CUN09076.1, CUN09087.1, CUN09101.1, CUN12111.1, CUN12124.1, lytC_4, CUN13767.1, CUN18857.1, CUN18873.1
Mostly uncharacterized, incl. Appr-1-p processing enzyme, and Thylakoid: CUM89182.1, CUM89216.1, CUN02991.1, CUN03005.1, CUN03019.1, yfkJ, CUN03047.1, Int-Tn_4, ymdB_2, CUN03090.1, CUN03103.1, CUN03116.1, ymdB_3, CUN03158.1, CUN03172.1, CUN03187.1, CUN03196.1, CUN03211.1, CUN03217.1, catD, mepA_10, CUN12111.1, CUN12124.1, lytC_4, CUN13767.1
Mostly uncharacterized, incl. Appr-1-p processing enzyme, and Thylakoid: CUN02991.1, CUN03005.1, CUN03019.1, yfkJ, CUN03047.1, Int-Tn_4, ymdB_2, CUN03090.1, CUN03103.1, ymdB_3, CUN03158.1, CUN03172.1, CUN03187.1, CUN03196.1, CUN03211.1, CUN03217.1, catD, mepA_10
Mixed, incl. Macro domain, and Protein of unknown function DUF4186: CUN03047.1, Int-Tn_4, ymdB_2, CUN03090.1, CUN03103.1
Mixed, incl. Thylakoid, and Chromatin remodeling: CUN03172.1, CUN03187.1, CUN03196.1, CUN03211.1, CUN03217.1
Mixed, incl. Host cell, and Organelle lumen: CUM89182.1, CUM89216.1, CUN03116.1, CUN12111.1, CUN12124.1, lytC_4, CUN13767.1
Mostly uncharacterized, incl. YjbR, and Armadillo-type fold: CUM93629.1, CUM93982.1, CUM99098.1, CUN07709.1, CUN09044.1, CUN09055.1, CUN09064.1, CUN09076.1, CUN09087.1, CUN09101.1, CUN18857.1, CUN18873.1
Mixed, incl. Armadillo-type fold, and Domain of unknown function DUF2179: CUN09044.1, CUN09055.1, CUN09064.1, CUN09076.1, CUN09087.1, CUN09101.1
Mostly uncharacterized, incl. DNA-binding recombinase domain, and SIR2-like domain: CUM80358.1, CUM80372.1, soj_3, CUM80400.1, soj_4, CUM80429.1, CUM80443.1, CUM80456.1, CUM80466.1, CUM80479.1, CUM80490.1, CUM80533.1, CUM80548.1, CUM80560.1, CUM80573.1, CUM80587.1, CUM80596.1, CUM80611.1, CUM80622.1, CUM80633.1, CUM80650.1, ndoA_2, CUM80673.1, CUM80686.1, CUM80700.1
Mixed, incl. DNA-binding recombinase domain, and mRNA interferase PemK-like: CUM80587.1, CUM80596.1, CUM80611.1, CUM80622.1, CUM80633.1, CUM80650.1, ndoA_2, CUM80673.1, CUM80686.1, CUM80700.1
DNA-binding recombinase domain, and SpoVT / AbrB like domain: CUM80587.1, CUM80596.1, CUM80611.1, CUM80622.1, CUM80633.1
RNA methylation: mta_1, rsmA, trmB, rlmCD_2, rsmF
Mixed, incl. mRNA interferase PemK-like: CUM80650.1, ndoA_2, CUM80673.1, CUM80686.1, CUM80700.1
Mostly uncharacterized, incl. SIR2-like domain, and Transcription-coupled nucleotide-excision repair: CUM80358.1, CUM80372.1, soj_3, CUM80400.1, soj_4, CUM80429.1, CUM80443.1, CUM80456.1, CUM80466.1, CUM80479.1, CUM80490.1
